Pathway: Pentose and glucuronate interconversions - Mammaliicoccus lentus
KEGG pathway mlen00040
Organism: Mammaliicoccus lentus (Prokaryotes > Bacteria > Bacilli > Mammaliicoccus)
Genes are placed on KEGG's reference pathway by orthology. The organism may not use every step.
Class: Metabolism > Carbohydrate metabolism

Reactions
  D-Xylulose <=> D-Xylulose 5-phosphate. ATP + D-Xylulose <=> ADP + D-Xylulose 5-phosphate (R01639, EC 2.7.1.17). Catalysed by xylulokinase: xylB (H3V22_08445).
  D-Glucose 1-phosphate => UDP-glucose. UTP + D-Glucose 1-phosphate <=> Diphosphate + UDP-glucose (R00289, EC 2.7.7.9). Catalysed by UTP--glucose-1-phosphate uridylyltransferase: galU (H3V22_13635).
  L-Xylulose <=> L-Xylulose 1-phosphate. ATP + L-Xylulose <=> ADP + L-Xylulose 1-phosphate (R01902, EC 2.7.1.5). Catalysed by rhamnulokinase: H3V22_11585.
  L-Xylulose 1-phosphate <=> Glycerone phosphate + Glycolaldehyde (R01785, EC 4.1.2.19). Catalysed by rhamnulose-1-phosphate aldolase: rhaD (H3V22_11595).
  D-Xylose <=> D-Xylulose (R01432, EC 5.3.1.5). Catalysed by xylose isomerase: xylA (H3V22_08450), xylA (H3V22_08510).
  D-Ribulose 5-phosphate <=> D-Xylulose 5-phosphate (R01529, EC 5.1.3.1). Catalysed by ribulose-phosphate 3-epimerase: H3V22_00520.
  L-Arabinose <=> L-Ribulose (R01761, EC 5.3.1.4). Catalysed by L-arabinose isomerase: araA (H3V22_10670).
  L-Ribulose 5-phosphate <=> D-Xylulose 5-phosphate (R05850, EC 5.1.3.4). Catalysed by L-ribulose-5-phosphate 4-epimerase: H3V22_10665.
